Organism: Pomatostomus ruficeps. Proteins placed by automatic annotation (unreviewed entries).

Member: gamma-glutamyltransferase (EC 2.3.2.2); glutathione gamma-glutamate hydrolase (EC 3.4.19.13). Genes: Ggt1 (POSRUF_R02180, A0A7L2T995)
  an N-terminal (5-L-glutamyl)-[peptide] + an alpha-amino acid = 5-L-glutamyl amino acid + an N-terminal L-alpha-aminoacyl-[peptide] [RHEA:23904]
  glutathione + H2O = L-cysteinylglycine + L-glutamate [RHEA:28807]
  an S-substituted glutathione + H2O = an S-substituted L-cysteinylglycine + L-glutamate [RHEA:59468]

Pathway: glutathione metabolism (sulfur metabolism) in Pomatostomus ruficeps.
